Pathway: Two-component system - Acinetobacter equi
KEGG pathway aei02020
Organism: Acinetobacter equi (Prokaryotes > Bacteria > other Gammaproteobacteria > Acinetobacter)
Derived from the reference map by orthology, which does not show that the pathway is active here.
Only part of this genome's gene assignments is listed here.
Class: Environmental Information Processing > Signal transduction

Interactions and regulation (reference wiring, genes placed by orthology)
  Orthophosphate is linked to AOY20_04470 [phoR] (relation type not given).
  Nitrate/Nitrite is linked to AOY20_09380 [narX] (relation type not given).
  Potassium cation is linked to AOY20_05130 [envZ] (relation type not given).
  AOY20_06275 [barA] activates sirA by phosphorylation.
  Nitrogen is linked to AOY20_12215 [glnL] (relation type not given).
  AOY20_12215 [glnL] activates glnG by phosphorylation.
  glnG induces expression of glnA.
  AOY20_02995 [pilS] activates AOY20_03000 [pilR] by phosphorylation.

Genes
  AOY20_03380: malate dehydrogenase [K00027; EC 1.1.1.38]
  narZ (AOY20_09495): nitrate reductase [K00370; EC 1.7.5.1, 1.7.99.-]
  narH (AOY20_09490): nitrate reductase [K00371; EC 1.7.5.1, 1.7.99.-]
  AOY20_09480: nitrate reductase [K00374; EC 1.7.5.1, 1.7.99.-]
  AOY20_11130: cytochrome d terminal oxidase subunit 1 [K00425; EC 7.1.1.7]
  AOY20_11125: cytochrome d ubiquinol oxidase subunit 2 [K00426; EC 7.1.1.7]
  AOY20_07325: acetyl-CoA acetyltransferase [K00626; EC 2.3.1.9]
  AOY20_10465: acetyl-CoA acetyltransferase [K00626; EC 2.3.1.9]
  AOY20_12565: protein-PII uridylyltransferase [K00990; EC 2.7.7.59]
  AOY20_03610: UDP-N-acetylglucosamine 2-epimerase [K01791; EC 5.1.3.14]
  glnA (AOY20_08065): glutamine synthetase [K01915; EC 6.3.1.2]
  AOY20_03605: UDP-N-acetyl-D-mannosaminuronic acid dehydrogenase [K02472; EC 1.1.1.336]
  AOY20_03000: chemotaxis protein CheY [K02667]
  AOY20_02995: histidine kinase [K02668; EC 2.7.13.3]
  AOY20_13655: serine protease [K04771; EC 3.4.21.107]
  AOY20_12600: glutaminase [K05597; EC 3.5.1.38]
  AOY20_04625: 5-hydroxyisourate hydrolase [K07127; EC 3.5.2.17]
  AOY20_13170: hydroxyisourate hydrolase [K07127; EC 3.5.2.17]
  AOY20_04470: histidine kinase [K07636; EC 2.7.13.3]
  AOY20_05130: histidine kinase [K07638; EC 2.7.13.3]
  AOY20_00985: histidine kinase [K07639; EC 2.7.13.3]
  AOY20_06555: histidine kinase [K07642; EC 2.7.13.3]
  AOY20_09380: hypothetical protein [K07673; EC 2.7.13.3]
  AOY20_06275: chemotaxis protein CheY [K07678; EC 2.7.13.3]
  sirA (AOY20_02990): two-component system, NarL family, invasion response regulator UvrY [K07689]
  AOY20_12215: histidine kinase [K07708; EC 2.7.13.3]
  glnG (AOY20_12220): two-component system, NtrC family, nitrogen regulation response regulator GlnG [K07712]
  AOY20_00925: amino acid ABC transporter permease [K10003]
  artP (AOY20_00935): arginine transporter ATP-binding subunit [K10004; EC 7.4.2.1]
  AOY20_03770: tyrosine protein kinase [K16692; EC 2.7.10.3]
  AOY20_03765: protein tyrosine phosphatase [K25307; EC 3.1.3.48]
  AOY20_11670: protein tyrosine phosphatase [K25307; EC 3.1.3.48]
